Cyanoamino acid metabolism - Blastomyces gilchristii
KEGG pathway bgh00460
Organism: Blastomyces gilchristii (Eukaryotes > Fungi > Ascomycetes > Eurotiomycetes)
Derived from the reference map by orthology, which does not show that the pathway is active here.
Class: Metabolism > Metabolism of other amino acids

## Reactions
  Formamide => Ammonia. Formamide + H2O <=> Formate + Ammonia (R00524, EC 3.5.1.49). Catalysed by formamidase: BDBG_05120.
  alpha-Aminopropiononitrile => Alanine. alpha-Aminopropiononitrile + 2 H2O <=> Alanine + Ammonia (R03542, EC 3.5.5.1). Catalysed by nitrilase: BDBG_05236.
  gamma-Amino-gamma-cyanobutanoate => Glutamate. gamma-Amino-gamma-cyanobutanoate + 2 H2O <=> Glutamate + Ammonia (R01887, EC 3.5.5.1). Catalysed by nitrilase: BDBG_05236.
  L-Asparagine => L-Aspartate. L-Asparagine + H2O <=> L-Aspartate + Ammonia (R00485, EC 3.5.1.1). Catalysed by L-asparaginase: BDBG_02184.
  3-Cyano-L-alanine => gamma-Glutamyl-beta-cyanoalanine. 3-Cyano-L-alanine + L-Glutamate <=> gamma-Glutamyl-beta-cyanoalanine + H2O (R03970, EC 2.3.2.2). Catalysed by gamma-glutamyltranspeptidase / glutathione hydrolase: BDBG_04936.
  3-Aminopropiononitrile => gamma-Glutamyl-beta-aminopropiononitrile. 3-Aminopropiononitrile + L-Glutamate <=> gamma-Glutamyl-beta-aminopropiononitrile + H2O (R03971, EC 2.3.2.2). Catalysed by gamma-glutamyltranspeptidase / glutathione hydrolase: BDBG_04936.
  Dhurrin => (S)-4-Hydroxymandelonitrile. Dhurrin + H2O <=> (S)-4-Hydroxymandelonitrile + beta-D-Glucose (R10035, EC 3.2.1.21). Catalysed by beta-glucosidase: BDBG_08423; beta-glucosidase: BDBG_05018, BDBG_05337, BDBG_02083.
  Glycine <=> L-Serine. 5,10-Methylenetetrahydrofolate + Glycine + H2O <=> Tetrahydrofolate + L-Serine (R00945, EC 2.1.2.1). Catalysed by glycine hydroxymethyltransferase: BDBG_00472, BDBG_08194.
  Prunasin => Mandelonitrile. Prunasin + H2O <=> Mandelonitrile + D-Glucose (R02558, EC 3.2.1.21). Catalysed by beta-glucosidase: BDBG_08423; beta-glucosidase: BDBG_05018, BDBG_05337, BDBG_02083.
  Amygdalin => Prunasin. Prunasin + D-Glucose <=> Amygdalin + H2O (R02985, EC 3.2.1.21). Catalysed by beta-glucosidase: BDBG_08423; beta-glucosidase: BDBG_05018, BDBG_05337, BDBG_02083.
  Lotaustralin => (2R)-2-Hydroxy-2-methylbutanenitrile. Lotaustralin + H2O <=> (2R)-2-Hydroxy-2-methylbutanenitrile + beta-D-Glucose (R10039, EC 3.2.1.21). Catalysed by beta-glucosidase: BDBG_08423; beta-glucosidase: BDBG_05018, BDBG_05337, BDBG_02083.
  Linamarin => Acetone cyanohydrin. Linamarin + H2O <=> Acetone cyanohydrin + beta-D-Glucose (R10040, EC 3.2.1.21). Catalysed by beta-glucosidase: BDBG_08423; beta-glucosidase: BDBG_05018, BDBG_05337, BDBG_02083.

## Compounds on the reference map, across all species
Ammonia; Glycine; L-Aspartate; L-Serine; L-Phenylalanine; L-Tyrosine; L-Cysteine; L-Asparagine; L-Valine; Glutamate; L-Isoleucine; Formamide; Mandelonitrile; Prunasin; Hydrogen cyanide; Alanine; Linamarin; 3-Cyano-L-alanine; Acetone cyanohydrin; N-Hydroxy-L-tyrosine; (E)-2-Methylpropanal oxime; (S)-4-Hydroxymandelonitrile; (E)-4-Hydroxyphenylacetaldoxime; Dhurrin; 3-Aminopropiononitrile; gamma-Glutamyl-beta-cyanoalanine; alpha-Aminopropiononitrile; gamma-Amino-gamma-cyanobutanoate; gamma-Glutamyl-beta-aminopropiononitrile; Amygdalin; Lotaustralin; N,N-Dihydroxy-L-tyrosine; Phenylacetonitrile; (Z)-Phenylacetaldehyde oxime; (2R)-2-Hydroxy-2-methylbutanenitrile; (E)-2-Methylbutanal oxime; N-Hydroxy-L-phenylalanine; (E)-Phenylacetaldoxime; N,N-Dihydroxy-L-phenylalanine; N-Hydroxy-L-isoleucine; N,N-Dihydroxy-L-isoleucine; (Z)-2-Methylbutanal oxime; N-Hydroxy-L-valine; N,N-Dihydroxy-L-valine; (Z)-2-Methylpropanal oxime

## Related pathways
  Alanine, aspartate and glutamate metabolism; Glycine, serine and threonine metabolism; Cysteine and methionine metabolism; Valine, leucine and isoleucine biosynthesis; Tyrosine metabolism; Phenylalanine metabolism; beta-Alanine metabolism; Selenocompound metabolism; D-Amino acid metabolism; Glutathione metabolism; Nitrogen metabolism
